Complex: Predicted complex BEX2-CCDC28B-POU4F3-S100A4
Organism: Homo sapiens
Complex Portal accession: CPX-13472

Components:
- S100A4 (Protein S100-A4, UniProt P26447)
- POU4F3 (POU domain, class 4, transcription factor 3, UniProt Q15319)
- CCDC28B (Coiled-coil domain-containing protein 28B, UniProt Q9BUN5)
- BEX2 (Protein BEX2, UniProt Q9BXY8)

hu.MAP: huMAP3_13242.1
Evidence: machine learning method evidence used in automatic assertion (ECO:0008004)